FoF1-type ATP synthase in Immundisolibacter cernigliae TR3.2

Genome GCF_001697225.1 (Gammaproteobacteria); 9 of 12 orthologous groups present.

- AtpA, FoF1-type ATP synthase, alpha subunit (COG0056; EC 7.1.2.2): PG2T_RS06065 (WP_068803472.1, 517 aa)
  ATP + H2O + 4 H(+)(in) = ADP + phosphate + 5 H(+)(out)
- AtpD, FoF1-type ATP synthase, beta subunit (COG0055; EC 7.1.2.2): PG2T_RS06055 (WP_068807853.1, 466 aa)
  ATP + H2O + 4 H(+)(in) = ADP + phosphate + 5 H(+)(out)
- AtpG, FoF1-type ATP synthase, gamma subunit (COG0224; EC 7.1.2.2): PG2T_RS06060 (WP_068803470.1, 292 aa)
  ATP + H2O + 4 H(+)(in) = ADP + phosphate + 5 H(+)(out)
- AtpH, FoF1-type ATP synthase, delta subunit (COG0712; EC 7.1.2.2): PG2T_RS06070 (WP_068803473.1, 177 aa)
  ATP + H2O + 4 H(+)(in) = ADP + phosphate + 5 H(+)(out)
- AtpC, FoF1-type ATP synthase, epsilon subunit (COG0355; EC 7.1.2.2): PG2T_RS06050 (WP_068803468.1, 144 aa)
  ATP + H2O + 4 H(+)(in) = ADP + phosphate + 5 H(+)(out)
- AtpB, FoF1-type ATP synthase, membrane subunit a (COG0356; EC 7.1.2.2): PG2T_RS06085 (WP_068803476.1, 286 aa)
  ATP + H2O + 4 H(+)(in) = ADP + phosphate + 5 H(+)(out)
- AtpF, FoF1-type ATP synthase, membrane subunit b or b' (COG0711; EC 7.1.2.2): PG2T_RS06075 (WP_068803474.1, 156 aa)
  ATP + H2O + 4 H(+)(in) = ADP + phosphate + 5 H(+)(out)
- AtpE, FoF1-type ATP synthase, membrane subunit c/Archaeal/vacuolar-type H+-ATPase, subunit K (COG0636; EC 7.1.2.2): PG2T_RS06080 (WP_068803475.1, 82 aa)
  ATP + H2O + 4 H(+)(in) = ADP + phosphate + 5 H(+)(out)
- AtpI, FoF1-type ATP synthase accessory protein AtpI (COG3312; EC 7.1.2.2): PG2T_RS06090 (WP_202816443.1, 157 aa)
  ATP + H2O + 4 H(+)(in) = ADP + phosphate + 5 H(+)(out)
Not found in this genome: AtpZ (COG5336), Atp1 (COG5756), AtpR (COG5757)
